Pathway: C5-Branched dibasic acid metabolism - Butyricimonas faecihominis
KEGG pathway bfh00660
Organism: Butyricimonas faecihominis (Prokaryotes > Bacteria > Bacteroidota > Butyricimonas)
Projected from a reference pathway through KEGG orthologs, so not all of it need apply to this organism.
Class: Metabolism > Carbohydrate metabolism

## Reactions
- (R)-2-Methylmalate <=> 2-Methylmaleate. (R)-2-Methylmalate <=> 2-Methylmaleate + H2O (R03896, EC 4.2.1.35). Catalysed by 3-isopropylmalate/(R)-2-methylmalate dehydratase large subunit: F1611_06225.
- 2-Methylmaleate <=> D-erythro-3-Methylmalate. 2-Methylmaleate + H2O <=> D-erythro-3-Methylmalate (R03898, EC 4.2.1.35). Catalysed by 3-isopropylmalate/(R)-2-methylmalate dehydratase large subunit: F1611_06225.
